ABC transporters - Blautia obeum
KEGG pathway rob02010
Organism: Blautia obeum (Prokaryotes > Bacteria > Clostridia > Blautia)
Projected from a reference pathway through KEGG orthologs, so not all of it need apply to this organism.
Class: Environmental Information Processing > Membrane transport

The ATP-binding cassette (ABC) transporters form one of the largest known protein families, and are widespread in bacteria, archaea, and eukaryotes. They couple ATP hydrolysis to active transport of a wide variety of substrates such as ions, sugars, lipids, sterols, peptides, proteins, and drugs. The structure of a prokaryotic ABC transporter usually consists of three components; typically two integral membrane proteins each having six transmembrane segments, two peripheral proteins that bind and hydrolyze ATP, and a periplasmic (or lipoprotein) substrate-binding protein. Many of the genes for the three components form operons as in fact observed in many bacterial and archaeal genomes. On the other hand, in a typical eukaryotic ABC transporter, the membrane spanning protein and the ATP-binding protein are fused, forming a multi-domain protein with the membrane-spanning domain (MSD) and the nucleotide-binding domain (NBD).

Interactions and regulation (reference wiring, genes placed by orthology)
* Key: -> activation, -| inhibition, => induced expression, =| repressed expression, --- binding, -+- dissociation, ..> indirect effect, -/- lost interaction, ... state change.
* Sulfate/Thiosulfate is linked to CK5_24410 [cysA] (relation type not given)
* Orthophosphate is linked to the complex of CK5_15140 [pstB] + CK5_15130 [pstA] + CK5_15120 [pstC] + CK5_15110 [pstS]/CK5_35390 [pstS] (relation type not given)
* Teichoic acid is linked to the complex of CK5_00840 [tagH]/CK5_33690 [tagH] + CK5_00850 [tagG] (relation type not given)
* Bacitracin is linked to the complex of CK5_04950 [bcrA] + CK5_04970 [bcrB] (relation type not given)
* Spermidine/Putrescine is linked to the complex of CK5_23650 [potA]/CK5_23730 [potA] + CK5_23660 [potB] + CK5_23670 [potC] + CK5_23680 [potD] (relation type not given)
* Molybdate is linked to the complex of CK5_34150 [modC] + CK5_34140 [modB] + CK5_34130 [modA] (relation type not given)
* L-Arginine/L-Lysine/L-Histidine is linked to the complex of CK5_17180 [artP] + CK5_17190 [artQ] + CK5_17200 [artR] (relation type not given)
* Maltose/Maltodextrin is linked to CK5_18140 [msmX]/CK5_34170 [msmX] (relation type not given)
* Galactose oligosaccharide/Cyclomaltodextrin/Maltodextrin is linked to CK5_18140 [msmX]/CK5_34170 [msmX] (relation type not given)
* L-Lysine is linked to the complex of CK5_18090 [lysX2] + CK5_18080 [lysX1] (relation type not given)
* L-Valine/L-Leucine/L-Isoleucine is linked to the complex of CK5_17720 [livF]/CK5_34010 [livF] + CK5_17710 [livG]/CK5_34000 [livG] + CK5_17700 [livM]/CK5_33990 [livM] + CK5_12920 [livH]/CK5_17690 [livH]/CK5_33980 [livH] + CK5_17680 [livK]/CK5_33970 [livK] (relation type not given)
* Bacitracin is linked to the complex of CK5_12540 [braD] + CK5_12530 [braE] (relation type not given)
* Melibiose/Raffinose/Isomaltotriose is linked to the complex of CK5_18140 [msmX]/CK5_34170 [msmX] + CK5_13480 [msmG] + CK5_14250 [msmF] + CK5_03310 [msmE]/CK5_07730 [msmE]/CK5_13460 [msmE] (relation type not given)
* Lactose/L-Arabinose is linked to CK5_36660 [lacE] (relation type not given)
* Mannitol/D-Sorbitol is linked to CK5_18140 [msmX]/CK5_34170 [msmX] (relation type not given)
* D-Methionine is linked to the complex of CK5_31820 [metN] + CK5_31830 [metI] + CK5_31810 [metQ] (relation type not given)
* Sucrose/Maltose/alpha,alpha-Trehalose is linked to CK5_18140 [msmX]/CK5_34170 [msmX] (relation type not given)
* Aldotetraouronic acid is linked to CK5_22340 [lplA] (relation type not given)
* Cellobiose is linked to the complex of CK5_18140 [msmX]/CK5_34170 [msmX] + CK5_31730 [cebG] + CK5_31740 [cebF] + CK5_31750 [cebE] (relation type not given)
* alpha-1,5-L-Arabinobiose/alpha-1,5-L-Arabinotriose/alpha-1,5-L-Arabinotetraose is linked to CK5_18140 [msmX]/CK5_34170 [msmX] (relation type not given)
* Chitobiose is linked to CK5_18140 [msmX]/CK5_34170 [msmX] (relation type not given)
* D-Glucose/D-Mannose is linked to CK5_18140 [msmX]/CK5_34170 [msmX] (relation type not given)
* Adenosine/Inosine/Uridine is linked to the complex of CK5_15900 [bmpA] + CK5_15930 [nupC] + CK5_15920 [nupB] (relation type not given)
* Zinc cation is linked to the complex of CK5_16020 [znuC] + CK5_16030 [znuB] + CK5_16010 [znuA] (relation type not given)
* D-Xylose is linked to CK5_17010 [xylF] (relation type not given)
* AI-2/D-Ribose/D-Xylose is linked to the complex of CK5_00600 [rbsA] group (CK5_00600 [rbsA], CK5_09650 [rbsA], CK5_12690 [rbsA], CK5_12770 [rbsA], CK5_18680 [rbsA], CK5_19070 [rbsA]) + CK5_00610 [rbsC] group (CK5_00610 [rbsC], CK5_09660 [rbsC], CK5_12700 [rbsC], CK5_12710 [rbsC], CK5_12780 [rbsC], CK5_18690 [rbsC], CK5_19080 [rbsC], CK5_32940 [rbsC], CK5_32950 [rbsC], CK5_34270 [rbsC], CK5_34280 [rbsC]) + CK5_00620 [rbsB] group (CK5_00620 [rbsB], CK5_09640 [rbsB], CK5_12680 [rbsB], CK5_12760 [rbsB], CK5_15280 [rbsB], CK5_16970 [rbsB], CK5_18660 [rbsB], CK5_18700 [rbsB], CK5_19060 [rbsB], CK5_32860 [rbsB], CK5_32930 [rbsB], CK5_34250 [rbsB]) (relation type not given)
* D-Galactofuranose is linked to the complex of CK5_33020 [ytfQ] + CK5_33030 [ytfR] + CK5_33040 [ytfT]/CK5_33050 [ytfT] (relation type not given)
* Cobalt ion is linked to the complex of CK5_00490 [cbiQ] + CK5_00480 [cbiM] + CK5_00500 [cbiO] (relation type not given)
* Nickel is linked to the complex of CK5_00490 [cbiQ] + CK5_00480 [cbiM] + CK5_00500 [cbiO] (relation type not given)
* Biotin is linked to CK5_06220 [bioY]/CK5_19550 [bioY] (relation type not given)
* D-Rhamnose is linked to the complex of CK5_18790 [rhaQ] + CK5_18780 [rhaP] + CK5_13270 [rhaS]/CK5_18800 [rhaS] (relation type not given)
* Biotin is linked to the complex of CK5_03490 [ecfT] group (CK5_03490 [ecfT], CK5_16700 [ecfT], CK5_19290 [ecfT], CK5_22120 [ecfT]) + CK5_19270 [ecfA1] + CK5_06220 [bioY]/CK5_19550 [bioY] + CK5_19280 [ecfA2] (relation type not given)

Genes
* CK5_17710: amino acid/amide ABC transporter ATP-binding protein 1, HAAT family (TC 3.A.1.4.-) [K01995]
* CK5_34000: ABC-type branched-chain amino acid transport systems, ATPase component [K01995]
* CK5_17720: amino acid/amide ABC transporter ATP-binding protein 2, HAAT family (TC 3.A.1.4.-) [K01996]
* CK5_34010: amino acid/amide ABC transporter ATP-binding protein 2, HAAT family (TC 3.A.1.4.-) [K01996]
* CK5_12920: ABC-type xylose transport system, permease component [K01997]
* CK5_17690: amino acid/amide ABC transporter membrane protein 1, HAAT family (TC 3.A.1.4.-) [K01997]
* CK5_33980: Branched-chain amino acid ABC-type transport system, permease components [K01997]
* CK5_17700: amino acid/amide ABC transporter membrane protein 2, HAAT family (TC 3.A.1.4.-) [K01998]
* CK5_33990: ABC-type branched-chain amino acid transport system, permease component [K01998]
* CK5_17680: amino acid/amide ABC transporter substrate-binding protein, HAAT family (TC 3.A.1.4.-) [K01999]
* CK5_33970: ABC-type branched-chain amino acid transport systems, periplasmic component [K01999]
* CK5_00500: ABC-type cobalt transport system, ATPase component [K02006]
* CK5_00480: ABC-type Co2+ transport system, permease component [K02007]
* CK5_00490: ABC-type cobalt transport system, permease component CbiQ and related transporters [K02008]
* CK5_34150: ABC-type spermidine/putrescine transport systems, ATPase components [K02017; EC 7.3.2.5]
* CK5_34140: molybdate ABC transporter, permease protein [K02018]
* CK5_34130: molybdenum ABC transporter, periplasmic molybdate-binding protein [K02020]
* CK5_15140: phosphate ABC transporter ATP-binding protein, PhoT family (TC 3.A.1.7.1) [K02036; EC 7.3.2.1]
* CK5_15120: phosphate ABC transporter membrane protein 1, PhoT family (TC 3.A.1.7.1) [K02037]
* CK5_15130: phosphate ABC transporter membrane protein 2, PhoT family (TC 3.A.1.7.1) [K02038]
* CK5_15110: phosphate ABC transporter substrate-binding protein, PhoT family (TC 3.A.1.7.1) [K02040]
* CK5_35390: hypothetical protein [K02040]
* CK5_24410: ABC-type spermidine/putrescine transport systems, ATPase components [K02045; EC 7.3.2.3]
* CK5_31820: ABC-type metal ion transport system, ATPase component [K02071]
* CK5_31830: ABC-type metal ion transport system, permease component [K02072]
* CK5_31810: ABC-type metal ion transport system, periplasmic component/surface antigen [K02073]
* CK5_06220: Uncharacterized conserved protein [K03523]
* CK5_19550: Uncharacterized conserved protein [K03523]
* CK5_15900: nucleoside-binding protein [K07335]
* CK5_00850: ABC-type polysaccharide/polyol phosphate export systems, permease component [K09692]
* CK5_00840: ABC-type polysaccharide/polyol phosphate transport system, ATPase component [K09693; EC 7.5.2.4]
* CK5_33690: ABC-type polysaccharide/polyol phosphate transport system, ATPase component [K09693; EC 7.5.2.4]
* CK5_21640: cell division protein FtsX [K09811]
* CK5_21630: cell division ATP-binding protein FtsE [K09812]
* CK5_16010: ABC-type metal ion transport system, periplasmic component/surface adhesin [K09815]
* CK5_16030: ABC-type Mn2+/Zn2+ transport systems, permease components [K09816]
* CK5_16020: ABC-type Mn/Zn transport systems, ATPase component [K09817; EC 7.2.2.20]
* CK5_18140: carbohydrate ABC transporter ATP-binding protein, CUT1 family (TC 3.A.1.1.-) [K10112; EC 7.5.2.-]
* CK5_34170: carbohydrate ABC transporter ATP-binding protein, CUT1 family (TC 3.A.1.1.-) [K10112; EC 7.5.2.-]
* CK5_03310: ABC-type sugar transport system, periplasmic component [K10117]
* CK5_07730: ABC-type sugar transport system, periplasmic component [K10117]
* CK5_13460: ABC-type sugar transport system, periplasmic component [K10117]
* CK5_14250: ABC-type sugar transport systems, permease components [K10118]
* CK5_13480: carbohydrate ABC transporter membrane protein 2, CUT1 family (TC 3.A.1.1.-) [K10119]
* CK5_36660: carbohydrate ABC transporter substrate-binding protein, CUT1 family (TC 3.A.1.1.-) [K10188]
* CK5_31750: carbohydrate ABC transporter substrate-binding protein, CUT1 family (TC 3.A.1.1.-) [K10240]
* CK5_31740: carbohydrate ABC transporter membrane protein 1, CUT1 family (TC 3.A.1.1.-) [K10241]
* CK5_31730: carbohydrate ABC transporter membrane protein 2, CUT1 family (TC 3.A.1.1.-) [K10242]
* CK5_00620: ABC-type sugar transport system, periplasmic component [K10439]
* CK5_09640: ABC-type sugar transport system, periplasmic component [K10439]
* CK5_12680: ABC-type sugar transport system, periplasmic component [K10439]
* CK5_12760: ABC-type sugar transport system, periplasmic component [K10439]
* CK5_15280: ABC-type sugar transport system, periplasmic component [K10439]
* CK5_16970: ABC-type sugar transport system, periplasmic component [K10439]
* CK5_18660: ABC-type sugar transport system, periplasmic component [K10439]
* CK5_18700: monosaccharide ABC transporter substrate-binding protein, CUT2 family (TC 3.A.1.2.-) [K10439]
* CK5_19060: ABC-type sugar transport system, periplasmic component [K10439]
* CK5_32860: ABC-type sugar transport system, periplasmic component [K10439]
* CK5_32930: ABC-type sugar transport system, periplasmic component [K10439]
* CK5_34250: ABC-type sugar transport system, periplasmic component [K10439]
* CK5_00610: Ribose/xylose/arabinose/galactoside ABC-type transport systems, permease components [K10440]
* CK5_09660: Ribose/xylose/arabinose/galactoside ABC-type transport systems, permease components [K10440]
* CK5_12700: Ribose/xylose/arabinose/galactoside ABC-type transport systems, permease components [K10440]
* CK5_12710: Ribose/xylose/arabinose/galactoside ABC-type transport systems, permease components [K10440]
* CK5_12780: Ribose/xylose/arabinose/galactoside ABC-type transport systems, permease components [K10440]
* CK5_18690: monosaccharide ABC transporter membrane protein, CUT2 family (TC 3.A.1.2.-) [K10440]
* CK5_19080: Ribose/xylose/arabinose/galactoside ABC-type transport systems, permease components [K10440]
* CK5_32940: ABC-type sugar transport system, ATPase component [K10440]
* CK5_32950: Ribose/xylose/arabinose/galactoside ABC-type transport systems, permease components [K10440]
* CK5_34270: Ribose/xylose/arabinose/galactoside ABC-type transport systems, permease components [K10440]
* CK5_34280: Ribose/xylose/arabinose/galactoside ABC-type transport systems, permease components [K10440]
* CK5_00600: ABC-type sugar transport system, ATPase component [K10441; EC 7.5.2.7]
* CK5_09650: ABC-type sugar transport system, ATPase component [K10441; EC 7.5.2.7]
* CK5_12690: ABC-type sugar transport system, ATPase component [K10441; EC 7.5.2.7]
* CK5_12770: monosaccharide ABC transporter ATP-binding protein, CUT2 family (TC 3.A.1.2.-) [K10441; EC 7.5.2.7]
* CK5_18680: monosaccharide ABC transporter ATP-binding protein, CUT2 family (TC 3.A.1.2.-) [K10441; EC 7.5.2.7]
* CK5_19070: ABC-type sugar transport system, ATPase component [K10441; EC 7.5.2.7]
* CK5_17010: ABC-type xylose transport system, periplasmic component [K10543]
* CK5_16940: monosaccharide ABC transporter substrate-binding protein, CUT2 family (TC 3.A.1.2.-) [K10546]
* CK5_20970: ABC-type xylose transport system, periplasmic component [K10546]
* CK5_16960: multiple monosaccharide ABC transporter membrane protein [K10547]
* CK5_13270: monosaccharide ABC transporter substrate-binding protein, CUT2 family (TC 3.A.1.2.-) [K10559]
* CK5_18800: monosaccharide ABC transporter substrate-binding protein, CUT2 family (TC 3.A.1.2.-) [K10559]
* CK5_18780: monosaccharide ABC transporter membrane protein, CUT2 family (TC 3.A.1.2.-) [K10560]
* CK5_18790: monosaccharide ABC transporter membrane protein, CUT2 family (TC 3.A.1.2.-) [K10561]
* CK5_33030: monosaccharide ABC transporter ATP-binding protein, CUT2 family (TC 3.A.1.2.-) [K10820; EC 7.5.2.9]
* CK5_23680: Spermidine/putrescine-binding periplasmic protein [K11069]
* CK5_23670: ABC-type spermidine/putrescine transport system, permease component II [K11070]
* CK5_23660: ABC-type spermidine/putrescine transport system, permease component I [K11071]
* CK5_23650: spermidine/putrescine ABC transporter ATP-binding subunit [K11072; EC 7.6.2.11]
* CK5_23730: ABC-type spermidine/putrescine transport systems, ATPase components [K11072; EC 7.6.2.11]
* CK5_03540: ABC-type multidrug transport system, ATPase and permease components [K14699; EC 7.-.-.-]
* CK5_11470: ABC-type multidrug transport system, ATPase and permease components [K14699; EC 7.-.-.-]
* CK5_03490: ABC-type cobalt transport system, permease component CbiQ and related transporters [K16785]
* CK5_16700: ABC-type cobalt transport system, permease component CbiQ and related transporters [K16785]
* CK5_19290: ABC-type cobalt transport system, permease component CbiQ and related transporters [K16785]
* CK5_22120: ABC-type cobalt transport system, permease component CbiQ and related transporters [K16785]
* CK5_19270: ABC-type cobalt transport system, ATPase component [K16786; EC 7.-.-.-]
* CK5_19280: ABC-type cobalt transport system, ATPase component [K16787; EC 7.-.-.-]
* CK5_09440: hypothetical protein [K16919]
* CK5_09430: ABC-type multidrug transport system, ATPase component [K16921]
* CK5_18080: Bacterial extracellular solute-binding proteins, family 3. [K17073]
* CK5_18090: ABC-type polar amino acid transport system, ATPase component [K17074]
* CK5_17190: amine acid ABC transporter, permease protein, 3-TM region, His/Glu/Gln/Arg/opine family [K17077]
* CK5_22340: carbohydrate ABC transporter substrate-binding protein, CUT1 family (TC 3.A.1.1.-) [K17318]
* CK5_23100: ABC-type multidrug transport system, ATPase and permease components [K18887]
* CK5_23210: ABC-type multidrug transport system, ATPase and permease components [K18887]
* CK5_20190: ABC-type multidrug transport system, ATPase and permease components [K18888]
* CK5_23090: ABC-type multidrug transport system, ATPase and permease components [K18888]
* CK5_23220: ABC-type multidrug transport system, ATPase and permease components [K18888]
* CK5_12540: ABC-type antimicrobial peptide transport system, ATPase component [K19083]
* CK5_12530: Predicted permease. [K19084]
* CK5_04950: ABC-type multidrug transport system, ATPase component [K19309]
* CK5_04970: hypothetical protein [K19310]
* CK5_05640: ABC-type multidrug transport system, ATPase component [K20490]
* CK5_35820: ABC-type multidrug transport system, ATPase component [K20490]
* CK5_05650: hypothetical protein [K20491]
* CK5_35830: hypothetical protein [K20491]
* CK5_05660: hypothetical protein [K20492]
* CK5_17180: ABC-type amino acid transport/signal transduction systems, periplasmic component/domain [K23059]
* CK5_17200: amino acid ABC transporter ATP-binding protein, PAAT family (TC 3.A.1.3.-) [K23060; EC 7.4.2.1]
* CK5_24400: sulfate/thiosulfate-binding protein [K23163]
* CK5_33020: monosaccharide ABC transporter substrate-binding protein, CUT2 family (TC 3.A.1.2.-) [K23508]
* CK5_33040: monosaccharide ABC transporter membrane protein, CUT2 family (TC 3.A.1.2.-) [K23509]
* CK5_33050: monosaccharide ABC transporter membrane protein, CUT2 family (TC 3.A.1.2.-) [K23509]
* CK5_15920: nucleoside ABC transporter membrane protein [K23535]
* CK5_15930: nucleoside ABC transporter membrane protein [K23536]
